Organism: Dorea longicatena. Proteins placed by automatic annotation (unreviewed entries).

Sub-pathway: D-glyceraldehyde 3-phosphate and acetaldehyde from 2-deoxy-alpha-D-ribose 1-phosphate
Step 2 of 2: deoxyribose-phosphate aldolase (EC 4.1.2.4). Genes: deoC (DW265_11420, A0A414SRZ1)
  2-deoxy-D-ribose 5-phosphate = D-glyceraldehyde 3-phosphate + acetaldehyde [RHEA:12821]

Pathway: 2-deoxy-D-ribose 1-phosphate degradation (carbohydrate degradation) in Dorea longicatena.
